23S rRNA modification in Shigella flexneri 2a 301

Genome GCF_000006925.2 (Gammaproteobacteria); 10 of 12 orthologous groups present.

- RlmE, 23S rRNA U2552 (ribose-2'-O)-methylase RlmE/FtsJ (COG0293; EC 2.1.1.166): SF3219 (NP_708978.1, 209 aa)
  uridine(2552) in 23S rRNA + S-adenosyl-L-methionine = 2'-O-methyluridine(2552) in 23S rRNA + S-adenosyl-L-homocysteine + H(+)
- RlmF, 23S rRNA A1618 N6-methylase RlmF (COG3129; EC 2.1.1.181): SF0758 (NP_706685.1, 335 aa)
  adenosine(1618) in 23S rRNA + S-adenosyl-L-methionine = N(6)-methyladenosine(1618) in 23S rRNA + S-adenosyl-L-homocysteine + H(+)
- RlmH, 23S rRNA pseudoU1915 N3-methylase RlmH (COG1576; EC 2.1.1.177): SF0645 (NP_706574.1, 155 aa)
  pseudouridine(1915) in 23S rRNA + S-adenosyl-L-methionine = N(3)-methylpseudouridine(1915) in 23S rRNA + S-adenosyl-L-homocysteine + H(+)
- RlmJ, 23S rRNA A2030 N6-methylase RlmJ (COG2961; EC 2.1.1.266): SF3530 (NP_709279.2, 280 aa)
  adenosine(2030) in 23S rRNA + S-adenosyl-L-methionine = N(6)-methyladenosine(2030) in 23S rRNA + S-adenosyl-L-homocysteine + H(+)
- RlmK, 23S rRNA G2069 N7-methylase RlmK or C1962 C5-methylase RlmI (COG1092; EC 2.1.1.264): SF0949 (NP_706871.1, 702 aa), SF0970 (NP_706890.1, 396 aa)
  guanosine(2069) in 23S rRNA + S-adenosyl-L-methionine = N(2)-methylguanosine(2069) in 23S rRNA + S-adenosyl-L-homocysteine + H(+)
- RlmL, 23S rRNA G2445 N2-methylase RlmL (COG0116; EC 2.1.1.173): SF0949 (NP_706871.1, 702 aa)
  guanosine(2445) in 23S rRNA + S-adenosyl-L-methionine = N(2)-methylguanosine(2445) in 23S rRNA + S-adenosyl-L-homocysteine + H(+)
- RlmM, 23S rRNA C2498 (ribose-2'-O)-methylase RlmM (COG2933; EC 2.1.1.186): SF2820 (NP_708600.1, 366 aa)
  cytidine(2498) in 23S rRNA + S-adenosyl-L-methionine = 2'-O-methylcytidine(2498) in 23S rRNA + S-adenosyl-L-homocysteine + H(+)
- RlmN, 23S rRNA A2503 and tRNA A37 adenine C2-methylase RlmN (COG0820; EC 2.1.1.192): SF2563 (NP_708356.1, 384 aa)
  (1) adenosine(2503) in 23S rRNA + 2 reduced [2Fe-2S]-[ferredoxin] + 2 S-adenosyl-L-methionine = 2-methyladenosine(2503) in 23S rRNA + 5'-deoxyadenosine + L-methionine + 2 oxidized [2Fe-2S]-[ferredoxin] + S-adenosyl-L-homocysteine. (2) adenosine(37) in tRNA + 2 reduced [2Fe-2S]-[ferredoxin] + 2 S-adenosyl-L-methionine = 2-methyladenosine(37) in tRNA + 5'-deoxyadenosine + L-methionine + 2 oxidized [2Fe-2S]-[ferredoxin] + S-adenosyl-L-homocysteine
- RlhA, 23S rRNA C2501 and tRNA U34 5'-hydroxylation protein RlhA/YrrN/YrrO (COG0826): SF2146 (NP_707973.2, 453 aa), SF3199 (NP_708959.2, 331 aa), SF3200 (NP_708960.1, 292 aa)
- RluA, 23S rRNA- or tRNA-specific pseudouridine synthase RluA (COG0564; EC 5.4.99.28;EC 5.4.99.29): SF0053 (NP_706012.1, 228 aa), SF1090 (NP_707002.1, 319 aa), SF2653 (NP_708442.1, 326 aa), SF2804 (NP_708585.1, 260 aa)
  uridine(32) in tRNA = pseudouridine(32) in tRNA; uridine(746) in 23S rRNA = pseudouridine(746) in 23S rRNA
Not found in this genome: MrnC (COG1939), YhaM (COG3481)
